Glycerol degradation via glycerol kinase pathway in Onychostoma macrolepis

Class: Polyol metabolism. Proteins placed by automatic annotation (unreviewed entries).

Other members. Genes: G5714_001635 (A0A7J6DCT2), G5714_000780 (A0A7J6DHH4)
